# Paraclostridium sordellii C171

Carbohydrate-active enzymes of this genome, by CAZy family (locus or protein name [GenBank protein]).
Taxonomy ID: 1505
Lineage: cellular organisms; Bacteria; Bacillati; Bacillota; Clostridia; Peptostreptococcales; Peptostreptococcaceae; Paraclostridium
Glycoside Hydrolases (GH) in 22 proteins; GlycosylTransferases (GT) in 33 proteins; Carbohydrate Esterases (CE) in 8 proteins; Carbohydrate-Binding Modules (CBM) in 5 proteins

GH2 (1): QJR37_07335 (EbgA) [WWU52534.1]
GH4 (2): QJR37_05575 [WWU52804.1]; QJR37_12075 [WWU50242.1]
GH13 (2): QJR37_00930 [WWU51304.1]; QJR37_10835 [WWU50003.1]
GH18 (1): QJR37_10480 [WWU49934.1]
GH23 (2): QJR37_14550 [WWU50713.1]; QJR37_04045 [WWU51895.1]
GH33 (1): QJR37_08205 [WWU52699.1]
GH63 (1): QJR37_07410 [WWU52548.1]
GH73 (5): QJR37_13295 [WWU50476.1]; QJR37_14790 [WWU50754.1]; QJR37_12745 [WWU50374.1]; QJR37_09800 [WWU49808.1]; QJR37_07885 [WWU52637.1]
GH123 (1): QJR37_07740 [WWU52609.1]
GH151 (1): QJR37_06190 [WWU52310.1]
GH170 (1): QJR37_11025 [WWU50040.1]
GH190 (1): QJR37_01690 (SleC) [WWU51445.1]
GHnc (2): QJR37_12740 [WWU50373.1]; QJR37_15270 [WWU50841.1]
GT2 (11): QJR37_09220 [WWU49693.1]; QJR37_02370 [WWU51570.1]; QJR37_06090 [WWU52292.1]; QJR37_02430 [WWU51581.1]; QJR37_03220 [WWU51732.1]; QJR37_04130 [WWU51912.1]; QJR37_10980 [WWU50031.1]; QJR37_07220 [WWU52512.1]; QJR37_03670 [WWU51822.1]; QJR37_13820 [WWU50575.1]; QJR37_04120 [WWU51910.1]
GT4 (8): QJR37_02440 (fragment) [WWU51583.1]; QJR37_06625 [WWU52394.1]; QJR37_06620 [WWU52393.1]; QJR37_03680 [WWU51824.1]; QJR37_03775 [WWU51843.1]; QJR37_03685 [WWU51825.1]; QJR37_03765 [WWU51841.1]; QJR37_01130 [WWU51343.1]
GT5 (1): QJR37_00920 (GlgA) [WWU51302.1]
GT26 (1): QJR37_02445 [WWU51584.1]
GT28 (3): QJR37_02700 (MurG) [WWU51632.1]; QJR37_04400 [WWU51964.1]; QJR37_17285 [WWU51147.1]
GT32 (1): QJR37_02435 [WWU51582.1]
GT35 (1): QJR37_00925 [WWU51303.1]
GT51 (3): QJR37_02105 [WWU51523.1]; QJR37_13670 [WWU50547.1]; QJR37_09765 [WWU49801.1]
GT119 (2): QJR37_02695 (FtsW) [WWU51631.1]; QJR37_14440 (RodA) [WWU50693.1]
GT121 (1): QJR37_03690 [WWU51826.1]
GT125 (1): QJR37_03780 (fragment) [WWU51844.1]
CE4 (7): QJR37_10515 (PdaA) [WWU49941.1]; QJR37_00510 [WWU51257.1]; QJR37_15635 [WWU50910.1]; QJR37_02880 [WWU51668.1]; QJR37_10425 [WWU49923.1]; QJR37_04310 [WWU51948.1]; QJR37_15695 [WWU50922.1]
CE9 (1): QJR37_14825 (NagA) [WWU50760.1]
CBM32+CBM32+CBM32+CBM51+CBM51 (1): QJR37_09115 [WWU49672.1]
CBM48 (1): QJR37_07690 [WWU52600.1]
CBM48+GH13 (1): QJR37_00905 (GlgB) [WWU51299.1]
CBM50 (1): QJR37_00470 [WWU51249.1]